Organism: Zea mays Ki3
Source: MaizeGDB_E2P2_Ki3 E2P2 pathway table (computationally predicted pathway/genome database)

Reaction steps:
1. trans-caffeate + coenzyme A + ATP => (E)-caffeoyl-CoA + AMP + diphosphate (EC 6.2.1.12)
   enzyme: 4-coumarate--CoA ligase, encoded by Zm00029ab002780, Zm00029ab004650, Zm00029ab041990, Zm00029ab053200, Zm00029ab184510, Zm00029ab194600, Zm00029ab242200, Zm00029ab312860, Zm00029ab406010, Zm00029ab420650
2. (E)-caffeoyl-CoA + L-quinate <=> chlorogenate + coenzyme A (EC 2.3.1)
   no enzyme is linked to this step in the database
3. D-glucarate + chlorogenate => 2-O-caffeoylglucarate + L-quinate (EC 2.3.1.98)
   enzyme: chlorogenate--glucarate O-hydroxycinnamoyltransferase, encoded by Zm00029ab116420, Zm00029ab234270, Zm00029ab256400

Genes (13): Zm00029ab002780, Zm00029ab004650, Zm00029ab041990, Zm00029ab053200, Zm00029ab184510, Zm00029ab194600, Zm00029ab242200, Zm00029ab312860, Zm00029ab406010, Zm00029ab420650, Zm00029ab116420, Zm00029ab234270, Zm00029ab256400

Pathway name: caffeoylglucarate biosynthesis

Identifier: PWY-6673
Pathway class: Phenylpropanoid Derivative Biosynthesis
Linked pathways: trans-caffeate -> phenylpropanoid biosynthesis, initial reactions
Evidence in the reference record: computational

Summary (from the reference record of this pathway):
In Solanum lycopersicum cotyledons, the major intermediates of phenylpropanoid metabolism are chlorogenic acid and 2-O-caffeoylglucarate. In quantitative analysis these two compounds appear to be in a precursor-product relation. Protein extracts of tomato cotyledons were able to catalyze the formation of caffeoylglucaric acid when chlorogenic acid was supplied as the acyl donor [PMID 16665274]. Glucaric acid is the oxidation product of glucose and 2-O-caffeoylglucarate is the acylated product. The biosynthesis of the hydrocinnamic acid esters has for long been thought be similar to the caffeic acid ester, the chlorogenic acid. Alternate routes of enzymic synthesis are being pursued such as the possibility of chlorogenic acid acting as an acyl donor molecule for caffeoyltransferases [PMID 16667263]. Leaves of Solanum lycopersicum plants accumulate caffeate esters with quinate, glucarate and galactarate. These esters are formed by the action of three enzymes; caffeate CoA ligase, caffeoyl-CoA quinate caffeoyltransferase and chlorogenate-glucarate caffeoyltransferase as shown in the above pathway [PMID 20880851].
